Organism: Fragaria vesca
Source: MapMan bin assignment (PLAZA 5.0)

Squalene synthase (1):
FvH4_2g10131

Squalene epoxidase (10):
FvH4_2g02660, FvH4_1g20540, FvH4_4g14040, FvH4_2g32500, FvH4_2g02580, FvH4_2g02600, FvH4_1g18300, FvH4_4g14050, FvH4_2g02652, FvH4_2g02590

Synthase (3):
FvH4_6g36510, FvH4_4g06000, FvH4_4g05990

MapMan bin: Secondary metabolism > terpenoids > cycloartenol biosynthesis
Identifier: 9.1.5
Parent bin: Secondary metabolism > terpenoids
Child terms with annotated genes: Secondary metabolism > terpenoids > cycloartenol biosynthesis > squalene synthase (1); Secondary metabolism > terpenoids > cycloartenol biosynthesis > squalene epoxidase (10); Secondary metabolism > terpenoids > cycloartenol biosynthesis > cycloartenol synthase (3)
